# KEGG_TRNA-DIHYDROURIDINE_SYNTHASE_4

Organism: Populus trichocarpa
Source: PlantGSEA

tRNA-dihydrouridine synthase 4

Genes (1):
- Potri.007G047300
